Polypeptide chain elongation in Solilutibacter pythonis

Class: Protein biosynthesis. Proteins placed by automatic annotation (unreviewed entries).

Other members. Genes: efp (EBB59_07075, A0A3M2I006)
